Pathway: Motor proteins - Crocodylus porosus (Australian saltwater crocodile)
KEGG pathway cpoo04814
Organism: Crocodylus porosus (Australian saltwater crocodile) (Eukaryotes > Animals > Reptiles > Crocodylia)
The steps and any description are KEGG's general ones. This genome's genes are matched to them by orthology.
Class: Cellular Processes > Cell motility

## Genes
- DYNC1H1 (109321766): cytoplasmic dynein 1 heavy chain 1 [K10413]
- DYNC2H1 (109306728): cytoplasmic dynein 2 heavy chain 1 [K10414]
- DYNC1I1 (109309025): cytoplasmic dynein 1 intermediate chain 1 isoform X1 [K10415]
- DYNC1I2 (109322632): cytoplasmic dynein 1 intermediate chain 2 isoform X1 [K10415]
- DYNC1LI2 (109310623): cytoplasmic dynein 1 light intermediate chain 2 [K10416]
- DYNC1LI1 (109310986): cytoplasmic dynein 1 light intermediate chain 1 [K10416]
- DYNC2LI1 (109319657): cytoplasmic dynein 2 light intermediate chain 1 isoform X1 [K10417]
- DYNLL2 (109317132): dynein light chain 2, cytoplasmic isoform X1 [K10418]
- DYNLL1 (109312872): dynein light chain 1, cytoplasmic [K10418]
- DYNLRB2 (109310357): dynein light chain roadblock-type 2 [K10419]
- DYNLRB1 (109313245): dynein light chain roadblock-type 1 [K10419]
- DYNLT3 (109305933): dynein light chain Tctex-type 3 [K10420]
- DYNLT1 (109320083): dynein light chain Tctex-type 1 [K10420]
- DYNLT2 (109320020): tctex1 domain-containing protein 3 [K25419]
- DYNLT4 (109307403): tctex1 domain-containing protein 4 isoform X1 [K25420]
- DYNLT5 (109307570): tctex1 domain-containing protein 1 [K25421]
- DNAH5 (109314464): dynein heavy chain 5, axonemal isoform X1 [K10408]
- DNAH3 (109314837): dynein heavy chain 3, axonemal [K10408]
- DNAH17 (109315182): dynein heavy chain 17, axonemal [K10408]
- DNAH11 (109309661): dynein heavy chain 11, axonemal [K10408]
- DNAH7 (109322731): dynein heavy chain 7, axonemal isoform X1 [K10408]
- DNAH6 (109323577): dynein heavy chain 6, axonemal [K10408]
- DNAH9 (109311081): dynein heavy chain 9, axonemal [K10408]
- DNAH12 (109311308): dynein heavy chain 12, axonemal [K10408]
- DNAH1 (109311429): dynein heavy chain 1, axonemal isoform X1 [K10408]
- DNAH10 (109312719): dynein heavy chain 10, axonemal isoform X1 [K10408]
- DNAH14 (109319069): dynein heavy chain 14, axonemal [K10408]
- DNAH8 (109319833): dynein heavy chain 8, axonemal [K10408]
- 109313479: dynein heavy chain 5, axonemal-like [K10408]
- DNAI1 (109307670): dynein intermediate chain 1, axonemal [K10409]
- DNAI2 (109314921): dynein intermediate chain 2, axonemal [K11143]
- DNAI3 (109307333): WD repeat-containing protein 63 isoform X1 [K24722]
- DNAI4 (109307571): WD repeat-containing protein 78 [K24723]
- DNALI1 (109318576): axonemal dynein light intermediate polypeptide 1 [K10410]
- DNAL1 (109321313): dynein light chain 1, axonemal isoform X1 [K10411]
- DNAL4 (109316686): dynein light chain 4, axonemal [K10412]
- DCTN1 (109323070): dynactin subunit 1 isoform X1 [K04648]
- DCTN3 (109307788): dynactin subunit 3 [K10425]
- DCTN4 (109310174): dynactin subunit 4 isoform X1 [K10426]
- DCTN5 (109314597): dynactin subunit 5 [K10427]
- ACTR1A (109324121): alpha-centractin [K16575]
- ACTR10 (109320675): actin-related protein 10 isoform X1 [K16576]
- CAPZA2 (109315621): F-actin-capping protein subunit alpha-2 [K10364]
- CAPZA3 (109316416): F-actin-capping protein subunit alpha-3 [K10364]
- CAPZA1 (109317874): F-actin-capping protein subunit alpha-1 [K10364]
- CAPZB (109314359): F-actin-capping protein subunit beta isoform X1 [K10365]
- BICDL1 (109312887): BICD family-like cargo adapter 1 [K16756]
- HOOK3 (109323268): protein Hook homolog 3 [K16536]
- 109308321: tubulin alpha-3 chain [K07374]
- 109315845: tubulin alpha-3 chain [K07374]
- 109315855: tubulin alpha-3 chain-like isoform X1 [K07374]
- TUBA8 (109316442): tubulin alpha-8 chain [K07374]
- 109316445: tubulin alpha-8 chain-like [K07374]
- 109317566: tubulin alpha-8 chain [K07374]
- 109315094: tubulin beta-1 chain [K07375]
- 109315097: tubulin beta-2 chain [K07375]
- TUBB3 (109310732): tubulin beta-3 chain [K07375]
- TUBB6 (109317211): tubulin beta-6 chain [K07375]
- 109318312: tubulin beta-4B chain [K07375]
- TUBB1 (109318801): tubulin beta-1 chain [K07375]
- TUBG1 (109320410): tubulin gamma-1 chain [K10389]
- TUBD1 (109317170): tubulin delta chain isoform X1 [K10390]
- TUBE1 (109311947): tubulin epsilon chain isoform X1 [K10391]
- KIF5C (109322549): kinesin heavy chain [K10396; EC 5.6.1.3]
- KIF5B (109307268): kinesin-1 heavy chain [K10396; EC 5.6.1.3]
- KLC4 (109319432): kinesin light chain 4 isoform X1 [K10407]
- KLC1 (109320609): kinesin light chain 1 isoform X1 [K10407]
- KIF3A (109310071): kinesin-like protein KIF3A isoform X1 [K10394]
- KIF3B (109313089): kinesin-like protein KIF3B [K20196]
- KIFAP3 (109307125): kinesin-associated protein 3 isoform X1 [K25388]
- KIF17 (109314312): kinesin-like protein KIF17 isoform X1 [K20198]
- KIF1B (109314465): kinesin-like protein KIF1B isoform X1 [K10392]
- KIF13A (109315857): kinesin-like protein KIF13A isoform X1 [K17914]
- KIF13B (109311525): kinesin-like protein KIF13B [K17914]
- KIF14 (109307045): kinesin-like protein KIF14 [K17915]
- KIF16B (109319516): kinesin-like protein KIF16B isoform X1 [K17916]
- STARD9 (109321053): stAR-related lipid transfer protein 9 [K16491]
- KIF4A (109310898): chromosome-associated kinesin KIF4A [K10395]
- KIF7 (109308775): kinesin-like protein KIF7 [K18806]
- KIF21A (109315705): kinesin-like protein KIF21A isoform X1 [K24185]
- KIF21B (109317584): kinesin-like protein KIF21B isoform X1 [K24185]
- KIF27 (109323653): kinesin-like protein KIF27 [K24186]
- KIF11 (109324233): kinesin-like protein KIF11 isoform X1 [K10398]
- KIF20A (109310257): kinesin-like protein KIF20A isoform X1 [K10402]
- KIF20B (109324212): kinesin-like protein KIF20B isoform X1 [K10402]
- 109318796: kinesin-like protein KIF20A isoform X1 [K10402]
- KIF23 (109309220): kinesin-like protein KIF23 isoform X1 [K17387]
- KIF18A (109321577): kinesin-like protein KIF18A [K10401]
- KIF18B (109323150): kinesin-like protein KIF18B isoform X1 [K26156]
- KIF19 (109314918): kinesin-like protein KIF19 isoform X1 [K26157]
- 109314723: kinesin-like protein KIF19 [K26157]
- KIF9 (109306467): kinesin-like protein KIF9 [K10397]
- KIF6 (109319826): kinesin-like protein KIF6 isoform X1 [K10397]
- KIF26A (109320877): kinesin-like protein KIF26A [K10404]
- KIF26B (109319096): kinesin-like protein KIF26B [K10404]
- KIF12 (109317255): kinesin-like protein KIF12 isoform X1 [K10399]
- KIF15 (109311605): kinesin-like protein KIF15 [K10400]
- KIF24 (109307778): kinesin-like protein KIF24 [K10393]
- KIF2A (109307950): kinesin-like protein KIF2A isoform X1 [K10393]
- 109315207: kinesin-like protein KIF2A [K10393]
- KIF2C (109307397): kinesin-like protein KIF2C isoform X1 [K10393]
- KIFC3 (109310400): kinesin-like protein KIFC3 isoform X1 [K10406]
- KIF25 (109320032): kinesin-like protein KIF25 isoform X1 [K18627]
- MYO1E (109308757): unconventional myosin-Ie [K10356]
- MYO1D (109322839): unconventional myosin-Id [K10356]
- MYO1B (109322854): unconventional myosin-Ib isoform X1 [K10356]
- MYO1C (109317277): unconventional myosin-Ic isoform X1 [K10356]
- MYO1A (109324291): unconventional myosin-Ia [K10356]
- 109324706: unconventional myosin-Ie-like [K10356]
- MYO1F (109324863): unconventional myosin-If [K10356]
- MYO1G (109305899): unconventional myosin-Ig [K10356]
- MYO1H (109312691): unconventional myosin-Ih isoform X1 [K10356]
- MYO3A (109307762): myosin-IIIa isoform X1 [K08834; EC 2.7.11.1]
- MYO3B (109322487): myosin-IIIb [K08834; EC 2.7.11.1]
- 109307664: unconventional myosin-Vb-like [K10357]
- MYO5A (109309010): unconventional myosin-Va isoform X1 [K10357]
- MYO5C (109309011): unconventional myosin-Vc isoform X1 [K10357]
- 109324900: unconventional myosin-Vb-like isoform X1 [K10357]
- MYO6 (109312117): unconventional myosin-VI [K10358]
- MYO7A (109306838): unconventional myosin-VIIa isoform X1 [K10359]
- MYO7B (109315283): unconventional myosin-VIIb [K21868]
- MYO9A (109308837): unconventional myosin-IXa isoform X1 [K10360]
- MYO9B (109312365): unconventional myosin-IXb isoform X1 [K10360]
- 109322963: unconventional myosin-X-like [K12559]
- MYO10 (109312032): unconventional myosin-X [K12559]
- MYO15A (109314806): unconventional myosin-XV [K10361]
- 109315072: unconventional myosin-XVB-like [K10361]
- MYO16 (109306323): unconventional myosin-XVI [K17481]
- MYO18A (109317238): unconventional myosin-XVIIIa isoform X1 [K10362]
- MYO18B (109312599): unconventional myosin-XVIIIb [K10362]
- MYO19 (109317149): unconventional myosin-XIX [K25838]
- 109311090: myosin heavy chain, skeletal muscle, adult-like isoform X1 [K24220]
- 109311091: myosin-1B [K24220]
- MYH15 (109305615): myosin-15 isoform X1 [K24220]
- MYH7B (109313214): myosin-7B [K24220]
- MYH11 (109314576): myosin-11 isoform X1 [K10352]
- MYH10 (109315233): myosin-10 [K10352]
- MYH9 (109316616): myosin-9 [K10352]
- MYL1 (109323217): myosin light chain 1/3, skeletal muscle isoform isoform X1 [K05738]
- MYL3 (109306343): myosin light chain 3 [K12749]
- MYL4 (109318952): myosin light chain 4 [K12750]
- MYL2 (109312653): myosin regulatory light chain 2, ventricular/cardiac muscle isoform [K10351]
- MYL5 (109323322): myosin light chain 5 [K12753]
- MYL7 (109313262): myosin regulatory light chain 2, atrial isoform [K12754]
- 109313257: myosin regulatory light polypeptide 9 [K12755]
- MYL10 (109317012): myosin regulatory light chain 10 isoform X1 [K12756]
- 109317729: myosin regulatory light chain 2, smooth muscle minor isoform [K12757]
- 109317736: myosin regulatory light chain 2, smooth muscle minor isoform-like isoform X1 [K12757]
- ACTA1 (109319995): actin, alpha skeletal muscle [K10354]
- ACTA2 (109324169): actin, aortic smooth muscle isoform X1 [K12313]
- 109321048: actin, aortic smooth muscle-like isoform X1 [K12314]
- ACTRT3 (109308415): actin-related protein T3 [K12314]
- ACTC1 (109321560): actin, alpha cardiac muscle 1 [K12314]
- ACTBL2 (109307935): beta-actin-like protein 2 [K05692]
- ACTB (109314696): actin, cytoplasmic 1 [K05692]
- ACTG1 (109314911): actin, cytoplasmic 2 [K05692]
- 109308866: actin, cytoplasmic type 5 [K05692]
- 109309184: actin, cytoplasmic 2-like [K05692]
- TNNC1 (109318269): troponin C, slow skeletal and cardiac muscles [K05865]
- TNNI1 (109317581): troponin I, slow skeletal muscle [K10371]
- TNNC2 (109313119): troponin C, skeletal muscle [K12042]
- TNNI2 (109321572): troponin I, fast skeletal muscle isoform X1 [K12043]
- TNNT3 (109321181): troponin T, fast skeletal muscle [K12046]
- TNNT2 (109317579): troponin T, cardiac muscle isoform X1 [K12045]
- TPM1 (109308931): tropomyosin alpha-1 chain isoform X1 [K10373]
- TPM3 (109324775): tropomyosin alpha-3 chain isoform X1 [K09290]
- TPM4 (109312383): tropomyosin alpha-4 chain [K10375]
